Pathway: Nitrotoluene degradation - Acetobacter oryzoeni
KEGG pathway aoy00633
Organism: Acetobacter oryzoeni (Prokaryotes > Bacteria > Alphaproteobacteria > Acetobacter)
Genes are placed on KEGG's reference pathway by orthology. The organism may not use every step.
Class: Metabolism > Xenobiotics biodegradation and metabolism

Reactions
Trinitrotoluene => 4-Hydroxylamino-2,6-dinitrotoluene. Trinitrotoluene + 2 NADPH + 2 H+ <=> 4-Hydroxylamino-2,6-dinitrotoluene + 2 NADP+ + H2O (R08014, EC 1.-.-.-). Catalysed by nitroreductase / dihydropteridine reductase: nfsB (EOV40_003810); N-ethylmaleimide reductase: EOV40_006130, EOV40_014270.
Trinitrotoluene => 4-Hydroxylamino-2,6-dinitrotoluene. Trinitrotoluene + 2 NADH + 2 H+ <=> 4-Hydroxylamino-2,6-dinitrotoluene + 2 NAD+ + H2O (R08017, EC 1.-.-.-). Catalysed by nitroreductase / dihydropteridine reductase: nfsB; N-ethylmaleimide reductase: EOV40_006130, EOV40_014270.
Trinitrotoluene => 2-Hydroxylamino-4,6-dinitrotoluene. Trinitrotoluene + 2 NADH + 2 H+ <=> 2-Hydroxylamino-4,6-dinitrotoluene + 2 NAD+ + H2O (R08042, EC 1.-.-.-). Catalysed by nitroreductase / dihydropteridine reductase: nfsB; N-ethylmaleimide reductase: EOV40_006130, EOV40_014270.
